Tryptophan metabolism - Salinibacter ruber DSM 13855
KEGG pathway sru00380
Organism: Salinibacter ruber DSM 13855 (Prokaryotes > Bacteria > Rhodothermota > Salinibacter)
Projected from a reference pathway through KEGG orthologs, so not all of it need apply to this organism.
Class: Metabolism > Amino acid metabolism

## Reactions
  L-Formylkynurenine => L-Kynurenine. L-Formylkynurenine + H2O <=> Formate + L-Kynurenine (R01959, EC 3.5.1.9). Catalysed by arylformamidase: SRU_1503.
  3-Hydroxy-L-kynurenine => 3-Hydroxyanthranilate. 3-Hydroxy-L-kynurenine + H2O <=> 3-Hydroxyanthranilate + L-Alanine (R02668, EC 3.7.1.3). Catalysed by kynureninase: SRU_1417.
  5-Hydroxy-L-tryptophan => Serotonin. 5-Hydroxy-L-tryptophan <=> Serotonin + CO2 (R02701, EC 4.1.1.28). Catalysed by aromatic-L-amino-acid/L-tryptophan decarboxylase: SRU_1258.
  L-Tryptophan => Tryptamine. L-Tryptophan <=> Tryptamine + CO2 (R00685, EC 4.1.1.105, 4.1.1.28). Catalysed by aromatic-L-amino-acid/L-tryptophan decarboxylase: SRU_1258.
  3-Hydroxyanthranilate => Cinnavalininate. 2 3-Hydroxyanthranilate + 4 Oxygen <=> Cinnavalininate + 2 Superoxide + 2 Hydrogen peroxide + 2 H+ (R02670, EC 1.11.1.21). Catalysed by catalase-peroxidase: katG (SRU_2405).
  Indole-3-acetaldehyde => Indole-3-acetate. Indole-3-acetaldehyde + NAD+ + H2O <=> Indole-3-acetate + NADH + H+ (R02678, EC 1.2.1.3). Catalysed by aldehyde dehydrogenase (NAD+): SRU_1456, SRU_1228.
  (Indol-3-yl)acetamide => Indole-3-acetate. (Indol-3-yl)acetamide + H2O <=> Indole-3-acetate + Ammonia (R03096, EC 3.5.1.4). Catalysed by amidase: SRU_0414.
  L-Formylkynurenine => Formylanthranilate. L-Formylkynurenine + H2O <=> Formylanthranilate + L-Alanine (R03936, EC 3.7.1.3). Catalysed by kynureninase: SRU_1417.
  Formylanthranilate => Anthranilate. Formylanthranilate + H2O <=> Formate + Anthranilate (R00988, EC 3.5.1.9). Catalysed by arylformamidase: SRU_1503.
  L-Kynurenine => Anthranilate. L-Kynurenine + H2O <=> Anthranilate + L-Alanine (R00987, EC 3.7.1.3). Catalysed by kynureninase: SRU_1417.
  3-Hydroxykynurenamine => 4,8-Dihydroxyquinoline. 3-Hydroxykynurenamine + Oxygen <=> 4,8-Dihydroxyquinoline + Ammonia + Hydrogen peroxide (R04907, EC 1.4.3.4). Catalysed by monoamine oxidase: SRU_0427.
  2-Oxoadipate => Glutaryl-CoA. 2-Oxoadipate + CoA + NAD+ <=> Glutaryl-CoA + CO2 + NADH + H+ (R01933, EC 1.2.1.-). Catalysed by dihydrolipoyl dehydrogenase: lpdA (SRU_1603).
  Glutaryl-CoA => Crotonoyl-CoA. Glutaryl-CoA + Electron-transferring flavoprotein <=> Crotonoyl-CoA + Reduced electron-transferring flavoprotein + CO2 (R02488, EC 1.3.8.6). Catalysed by glutaryl-CoA dehydrogenase: SRU_1116, gcdH (SRU_0115).
  Crotonoyl-CoA => (S)-3-Hydroxybutanoyl-CoA. (S)-3-Hydroxybutanoyl-CoA <=> Crotonoyl-CoA + H2O (R03026, EC 4.2.1.17). Catalysed by 3-hydroxyacyl-CoA dehydrogenase / enoyl-CoA hydratase / 3-hydroxybutyryl-CoA epimerase: yfcX (SRU_1459).
  (S)-3-Hydroxybutanoyl-CoA => Acetoacetyl-CoA. (S)-3-Hydroxybutanoyl-CoA + NAD+ <=> Acetoacetyl-CoA + NADH + H+ (R01975, EC 1.1.1.35). Catalysed by 3-hydroxyacyl-CoA dehydrogenase / enoyl-CoA hydratase / 3-hydroxybutyryl-CoA epimerase: yfcX.
  Acetoacetyl-CoA => Acetyl-CoA. 2 Acetyl-CoA <=> CoA + Acetoacetyl-CoA (R00238, EC 2.3.1.9). Catalysed by acetyl-CoA C-acetyltransferase: SRU_1547.
  5-Hydroxy-N-formylkynurenine => 5-Hydroxykynurenine. 5-Hydroxy-N-formylkynurenine + H2O <=> 5-Hydroxykynurenine + Formate (R04911, EC 3.5.1.9). Catalysed by arylformamidase: SRU_1503.
  5-Hydroxykynurenine => 5-Hydroxykynurenamine. 5-Hydroxykynurenamine + CO2 <=> 5-Hydroxykynurenine (R04909, EC 4.1.1.28). Catalysed by aromatic-L-amino-acid/L-tryptophan decarboxylase: SRU_1258.
  5-Hydroxykynurenamine => 4,6-Dihydroxyquinoline. 5-Hydroxykynurenamine + H2O + Oxygen <=> 4,6-Dihydroxyquinoline + Ammonia + Hydrogen peroxide + H2O (R04908, EC 1.4.3.4). Catalysed by monoamine oxidase: SRU_0427.
  Serotonin => 5-Hydroxyindoleacetaldehyde. Serotonin + H2O + Oxygen <=> 5-Hydroxyindoleacetaldehyde + Ammonia + Hydrogen peroxide (R02908, EC 1.4.3.4). Catalysed by monoamine oxidase: SRU_0427.
  5-Hydroxyindoleacetaldehyde => 5-Hydroxyindoleacetate. 5-Hydroxyindoleacetaldehyde + NAD+ + H2O <=> 5-Hydroxyindoleacetate + H+ + NADH (R04903, EC 1.2.1.3). Catalysed by aldehyde dehydrogenase (NAD+): SRU_1456, SRU_1228.
  Tryptamine => Indole-3-acetaldehyde. Tryptamine + H2O + Oxygen <=> Indole-3-acetaldehyde + Ammonia + Hydrogen peroxide (R02173, EC 1.4.3.4). Catalysed by monoamine oxidase: SRU_0427.
